Citrate cycle (TCA cycle) in Senegalia massiliensis
Subsystem of 1720316.4 (emmamglass/ProbioticsAndWomensHealth), a genome-scale metabolic model of Senegalia massiliensis. It holds 3 reactions and 5 genes.
The model file names no subsystems; reactions are grouped by the subsystem or pathway that their identifiers have in BiGG, VMH, KEGG or MetaCyc, so a group may be only a fragment of its pathway.
The model names genes by KEGG entries, such as mvn:Mevan_0157. These are probably homologs, not this organism's own genes.

1. Succinate Thiokinase, EC 6.2.1.5
   ATP + CoA + Succinate <=> ADP + Phosphate + Succinyl-CoA  (cytosol)
   Genes: mvn:Mevan_0157 or dav:DESACE_03890

2. Complex_II, EC 1.3.5.1
   Q + Succinate <=> Fumarate + QH2  (cytosol)
   Genes: caba:SBC2_75270 or bcr:BCAH187_A0764

3. Pyruvic Carboxylase, EC 6.4.1.1
   ATP + Pyruvate + H2CO3 => ADP + Phosphate + Oxaloacetate + H+  (cytosol)
   Genes: crs:FQB35_04285

Genes: mvn:Mevan_0157, dav:DESACE_03890, caba:SBC2_75270, bcr:BCAH187_A0764, crs:FQB35_04285